Pathway: Pentose phosphate pathway - Candidatus Fukatsuia symbiotica
KEGG pathway fsm00030
Organism: Candidatus Fukatsuia symbiotica (Prokaryotes > Bacteria > Enterobacteria > Fukatsuia)
The steps and any description are KEGG's general ones. This genome's genes are matched to them by orthology.
Class: Metabolism > Carbohydrate metabolism

[Pentose phosphate pathway, non-oxidative phase, fructose-6P => ribose-5P (module M00007, complete in this genome)]
Step 1: D-Fructose 6-phosphate + D-Glyceraldehyde 3-phosphate <=> D-Erythrose 4-phosphate + D-Xylulose 5-phosphate (R01067, EC 2.2.1.1). Catalysed by transketolase: tkt (CCS41_07950).
Step 2: D-Erythrose 4-phosphate + D-Fructose 6-phosphate <=> Sedoheptulose 7-phosphate + D-Glyceraldehyde 3-phosphate. Sedoheptulose 7-phosphate + D-Glyceraldehyde 3-phosphate <=> D-Erythrose 4-phosphate + D-Fructose 6-phosphate (R08575, EC 2.2.1.2). Catalysed by transaldolase: tal (CCS41_04600).
Step 3: Sedoheptulose 7-phosphate + D-Glyceraldehyde 3-phosphate <=> D-Ribose 5-phosphate + D-Xylulose 5-phosphate (R01641, EC 2.2.1.1). Catalysed by transketolase: tkt.
Step 4: D-Xylulose 5-phosphate <=> D-Ribulose 5-phosphate. D-Ribulose 5-phosphate <=> D-Xylulose 5-phosphate (R01529, EC 5.1.3.1). Catalysed by ribulose-phosphate 3-epimerase: CCS41_11015.
Step 5: D-Ribulose 5-phosphate <=> D-Ribose 5-phosphate. D-Ribose 5-phosphate <=> D-Ribulose 5-phosphate (R01056, EC 5.3.1.6). Catalysed by ribose 5-phosphate isomerase A: CCS41_09930.

[Pentose phosphate pathway (Pentose phosphate cycle) (module M00004, partly present)]
Step 1: beta-D-Glucose 6-phosphate => D-Glucono-1,5-lactone 6-phosphate. beta-D-Glucose 6-phosphate + NADP+ <=> D-Glucono-1,5-lactone 6-phosphate + NADPH + H+ (R02736, EC 1.1.1.363, 1.1.1.49). Catalysed by glucose-6-phosphate 1-dehydrogenase: zwf (CCS41_11105). Alternatively: beta-D-Glucose 6-phosphate + NAD+ <=> D-Glucono-1,5-lactone 6-phosphate + NADH + H+ (R10907, EC 1.1.1.363). Catalysed by glucose-6-phosphate 1-dehydrogenase: zwf.
Step 2: D-Glucono-1,5-lactone 6-phosphate => 6-Phospho-D-gluconate. D-Glucono-1,5-lactone 6-phosphate + H2O <=> 6-Phospho-D-gluconate (R02035, EC 3.1.1.31). Catalysed by 6-phosphogluconolactonase: CCS41_09675.
Step 3: 6-Phospho-D-gluconate => D-Ribulose 5-phosphate. Reaction R01528 or R10221. No gene is listed for this step.
Step 4: D-Ribulose 5-phosphate <=> D-Xylulose 5-phosphate. Reaction R01529 (CCS41_11015), as in step 4 of module M00007.
Step 5: From the product of step 3: D-Ribulose 5-phosphate <=> D-Ribose 5-phosphate. Reaction R01056 (CCS41_09930), as in step 5 of module M00007.
Step 6: D-Ribose 5-phosphate + D-Xylulose 5-phosphate <=> Sedoheptulose 7-phosphate + D-Glyceraldehyde 3-phosphate. Reaction R01641 (tkt), as in step 3 of module M00007.
Step 7: Sedoheptulose 7-phosphate + D-Glyceraldehyde 3-phosphate <=> D-Erythrose 4-phosphate + D-Fructose 6-phosphate. Reaction R08575 (tal), as in step 2 of module M00007.
Step 8: D-Erythrose 4-phosphate + D-Xylulose 5-phosphate <=> D-Fructose 6-phosphate + D-Glyceraldehyde 3-phosphate. Reaction R01067 (tkt), as in step 1 of module M00007.
Step 9: D-Fructose 6-phosphate <=> alpha-D-Glucose 6-phosphate. alpha-D-Glucose 6-phosphate <=> D-Fructose 6-phosphate (R13199, EC 5.3.1.9). Catalysed by glucose-6-phosphate isomerase: CCS41_13185.
Step 10: alpha-D-Glucose 6-phosphate <=> beta-D-Glucose 6-phosphate (R02739, EC 5.3.1.9). Catalysed by glucose-6-phosphate isomerase: CCS41_13185.

[Formaldehyde assimilation, ribulose monophosphate pathway (module M00345, partly present)]
Step 1: D-Ribulose 5-phosphate + Formaldehyde <=> D-arabino-Hex-3-ulose 6-phosphate. Reaction R05338. No gene is listed for this step.
Step 2: D-arabino-Hex-3-ulose 6-phosphate <=> D-Fructose 6-phosphate. Reaction R05339. No gene is listed for this step.
Step 3: D-Fructose 6-phosphate => D-Fructose 1,6-bisphosphate. ATP + D-Fructose 6-phosphate <=> ADP + D-Fructose 1,6-bisphosphate (R00756, EC 2.7.1.11). Catalysed by 6-phosphofructokinase 1: pfkA (CCS41_11985).
Step 4: D-Fructose 1,6-bisphosphate <=> D-Glyceraldehyde 3-phosphate. D-Fructose 1,6-bisphosphate <=> Glycerone phosphate + D-Glyceraldehyde 3-phosphate (R01068, EC 4.1.2.13). Catalysed by fructose-bisphosphate aldolase, class II: CCS41_07935.

[Further reactions]
- D-Ribose 5-phosphate <=> 5-Phospho-alpha-D-ribose 1-diphosphate. ATP + D-Ribose 5-phosphate <=> AMP + 5-Phospho-alpha-D-ribose 1-diphosphate (R01049, EC 2.7.6.1). Catalysed by ribose-phosphate pyrophosphokinase: CCS41_07745.
- alpha-D-Glucose 6-phosphate <=> beta-D-Fructose 6-phosphate (R02740, EC 5.3.1.9). Catalysed by glucose-6-phosphate isomerase: CCS41_13185.

[Modules complete in this genome]
- PRPP biosynthesis, ribose-5P => PRPP (M00005)
- Pentose phosphate pathway, non-oxidative phase, fructose-6P => ribose-5P (M00007)
